Ergothioneine biosynthesis in Streptomyces hainanensis

Class: Amino-acid biosynthesis. Proteins placed by automatic annotation (unreviewed entries).

Member: glutamate--cysteine ligase (EC 6.3.2.2). Genes: egtA (E1283_08920, A0A4R4TNE0)
  L-cysteine + L-glutamate + ATP = gamma-L-glutamyl-L-cysteine + ADP + phosphate + H(+) [RHEA:13285]
Member: gamma-glutamyl hercynylcysteine S-oxide synthase (EC 1.14.99.50). Genes: egtB (E1283_08915, A0A4R4TGP8)
  gamma-L-glutamyl-L-cysteine + hercynine + O2 = gamma-L-glutamyl-hercynylcysteine S-oxide + H2O [RHEA:42672]
Member: gamma-glutamyl hercynylcysteine S-oxide hydrolase (EC 3.5.1.118). Genes: egtC (E1283_34820, A0A4R4SHZ1), egtD (E1283_08910, A0A4R4TH15)
  gamma-L-glutamyl-hercynylcysteine S-oxide + H2O = S-(hercyn-2-yl)-L-cysteine S-oxide + L-glutamate [RHEA:42684]
